Predicted complex C2CD2L-PCDHB16
Organism: Homo sapiens
Complex Portal accession: CPX-13470

Components:
C2CD2L (Phospholipid transfer protein C2CD2L, UniProt O14523)
PCDHB16 (Protocadherin beta-16, UniProt Q9NRJ7)

hu.MAP: huMAP3_01760.1
Evidence: machine learning method evidence used in automatic assertion (ECO:0008004)